Quorum sensing - Borreliella carolinensis
KEGG pathway bcaz02024
Organism: Borreliella carolinensis (Prokaryotes > Bacteria > Spirochaetota > Borreliella)
Derived from the reference map by orthology, which does not show that the pathway is active here.
Class: Cellular Processes > Cellular community - prokaryotes

[Interactions and regulation (reference wiring, genes placed by orthology)]
QIA18_02155 [luxS] is linked to R-THMF (relation type not given).

[Genes]
QIA18_02155: S-ribosylhomocysteine lyase [K07173; EC 4.4.1.21]
QIA18_00990: long-chain fatty acid--CoA ligase [K01897; EC 6.2.1.3]
QIA18_03255: AMP-binding protein [K01897; EC 6.2.1.3]
QIA18_00130: peptide ABC transporter substrate-binding protein [K15580]
QIA18_01925: peptide ABC transporter substrate-binding protein [K15580]
QIA18_01930: peptide ABC transporter substrate-binding protein [K15580]
QIA18_01935: peptide ABC transporter substrate-binding protein [K15580]
QIA18_04715: peptide ABC transporter substrate-binding protein [K15580]
QIA18_01940: ABC transporter permease [K15581]
QIA18_01945: ABC transporter permease subunit [K15582]
QIA18_01950: ABC transporter ATP-binding protein [K15583]
QIA18_01955: ATP-binding cassette domain-containing protein [K10823]
QIA18_04070: ABC transporter permease subunit [K02033]
yidC (QIA18_02500): membrane protein insertase YidC [K03217]
secE (QIA18_02245): preprotein translocase subunit SecE [K03073]
secG (QIA18_00580): preprotein translocase subunit SecG [K03075]
secY (QIA18_02795): preprotein translocase subunit SecY [K03076]
yajC (QIA18_03580): preprotein translocase subunit YajC [K03210]
secA (QIA18_01060): preprotein translocase subunit SecA [K03070; EC 7.4.2.8]
ftsY (QIA18_00690): signal recognition particle-docking protein FtsY [K03110]
ffh (QIA18_03795): signal recognition particle protein [K03106; EC 3.6.5.4]
